Isoleucine, leucine, valine biosynthesis in Melioribacter roseus P3M-2

Genome GCF_000279145.1 (Other_Bacteria); 10 of 11 orthologous groups present.

- IlvA, Threonine deaminase (COG1171; EC 4.3.1.19): MROS_RS05620 (WP_014855766.1, 318 aa)
- IlvB, Acetolactate synthase large subunit (COG0028; EC 2.2.1.6): MROS_RS01265 (WP_014854920.1, 580 aa)
- IlvH, Acetolactate synthase small subunit (COG0440; EC 2.2.1.6): MROS_RS01260 (WP_014854919.1, 179 aa)
- IlvC, Ketol-acid reductoisomerase (COG0059; EC 1.1.1.86): MROS_RS01255 (WP_014854918.1, 330 aa)
- IlvD, Dihydroxyacid dehydratase (COG0129; EC 4.2.1.9): MROS_RS01270 (WP_014854921.1, 562 aa)
- LeuA, Isopropylmalate synthase (COG0119; EC 2.3.3.13): MROS_RS00880 (WP_014854847.1, 386 aa), MROS_RS01230 (WP_014854913.1, 527 aa), MROS_RS01245 (WP_014854916.1, 526 aa)
- LeuC, 3-isopropylmalate dehydratase large subunit (COG0065; EC 4.2.1.33): MROS_RS01240 (WP_014854915.1, 431 aa)
- LeuD, 3-isopropylmalate dehydratase small subunit (COG0066; EC 4.2.1.33): MROS_RS01235 (WP_014854914.1, 185 aa)
- IlvE, Branched-chain amino acid aminotransferase (COG0115; EC 2.6.1.42): MROS_RS06100 (WP_014855854.1, 197 aa), MROS_RS10425 (WP_014856684.1, 356 aa)
- AspB, Alanine aminotransferase (COG0436; EC 2.6.1.2): MROS_RS03770 (WP_014855405.1, 1863 aa), MROS_RS07080 (WP_014856044.1, 405 aa), MROS_RS08385 (WP_014856294.1, 399 aa), MROS_RS10455 (WP_014856691.1, 399 aa)
Not found in this genome: TyrB (COG1448)
